Organism: Candidatus Kuenenia stuttgartiensis, genome GCF_900232105.1 (Planctomycetota); 6 of 6 orthologous groups of one pathway present.

- RnfA, Na+-translocating ferredoxin:NAD+ oxidoreductase RNF, RnfA subunit (COG4657; EC 7.2.1.2): KSMBR1_RS12040 (WP_099325550.1, 212 aa)
- RnfB, Na+-translocating ferredoxin:NAD+ oxidoreductase RNF, RnfB subunit (COG2878; EC 7.2.1.2): KSMBR1_RS07160 (WP_099324700.1, 274 aa), KSMBR1_RS10305 (WP_099325253.1, 700 aa)
- RnfC, Na+-translocating ferredoxin:NAD+ oxidoreductase  RNF, RnfC subunit (COG4656; EC 7.2.1.2): KSMBR1_RS04000 (WP_172953469.1, 341 aa), KSMBR1_RS18760 (WP_157820727.1, 438 aa)
- RnfD, Na+-translocating ferredoxin:NAD+ oxidoreductase  RNF, RnfD subunit (COG4658; EC 7.2.1.2): KSMBR1_RS03995 (WP_099324171.1, 367 aa), KSMBR1_RS18755 (WP_099326679.1, 343 aa)
- RnfE, Na+-translocating ferredoxin:NAD+ oxidoreductase  RNF, RnfE subunit (COG4660; EC 7.2.1.2): KSMBR1_RS12035 (WP_230407997.1, 210 aa)
- RnfG, Na+-translocating ferredoxin:NAD+ oxidoreductase RNF, RnfG subunit (COG4659; EC 7.2.1.2): KSMBR1_RS18750 (WP_099326678.1, 243 aa)

Pathway or system: Na+-translocating Fd:NADH oxidoreductase.
